L-histidine biosynthesis in Tsukamurella paurometabola DSM 20162

Class: Amino-acid biosynthesis. Proteins placed by automatic annotation (unreviewed entries).

Sub-pathway: L-histidine from 5-phospho-alpha-D-ribose 1-diphosphate
Step 1 of 9: ATP phosphoribosyltransferase (EC 2.4.2.17). Genes: hisG (Tpau_2150, D5UPK5)
  1-(5-phospho-beta-D-ribosyl)-ATP + diphosphate = 5-phospho-alpha-D-ribose 1-diphosphate + ATP [RHEA:18473]
Step 2 of 9: phosphoribosyl-ATP diphosphatase (EC 3.6.1.31). Genes: hisE (Tpau_2149, D5UPK4)
  1-(5-phospho-beta-D-ribosyl)-ATP + H2O = 1-(5-phospho-beta-D-ribosyl)-5'-AMP + diphosphate + H(+) [RHEA:22828]
Step 3 of 9: phosphoribosyl-AMP cyclohydrolase (EC 3.5.4.19); phosphoribosyl-ATP diphosphatase (EC 3.6.1.31). Genes: hisI (Tpau_2042, D5UNT6)
  1-(5-phospho-beta-D-ribosyl)-5'-AMP + H2O = 1-(5-phospho-beta-D-ribosyl)-5-[(5-phospho-beta-D-ribosylamino)methylideneamino]imidazole-4-carboxamide [RHEA:20049]
  1-(5-phospho-beta-D-ribosyl)-ATP + H2O = 1-(5-phospho-beta-D-ribosyl)-5'-AMP + diphosphate + H(+) [RHEA:22828]
Step 4 of 9: 1-(5-phosphoribosyl)-5-[(5-phosphoribosylamino)methylideneamino]imidazole-4-carboxamide isomerase (EC 5.3.1.16). Genes: hisA (Tpau_2039, D5UNT3)
  1-(5-phospho-beta-D-ribosyl)-5-[(5-phospho-beta-D-ribosylamino)methylideneamino]imidazole-4-carboxamide = 5-[(5-phospho-1-deoxy-D-ribulos-1-ylimino)methylamino]-1-(5-phospho-beta-D-ribosyl)imidazole-4-carboxamide [RHEA:15469]
Step 5 of 9: imidazole glycerol-phosphate synthase (EC 4.3.2.10). Genes: hisF (Tpau_2041, D5UNT5)
  5-[(5-phospho-1-deoxy-D-ribulos-1-ylimino)methylamino]-1-(5-phospho-beta-D-ribosyl)imidazole-4-carboxamide + L-glutamine = D-erythro-1-(imidazol-4-yl)glycerol 3-phosphate + 5-amino-1-(5-phospho-beta-D-ribosyl)imidazole-4-carboxamide + L-glutamate + H(+) [RHEA:24793]
Step 5 of 9: imidazole glycerol-phosphate synthase (EC 4.3.2.10); glutaminase (EC 3.5.1.2). Genes: hisH (Tpau_2037, D5UNT1)
  5-[(5-phospho-1-deoxy-D-ribulos-1-ylimino)methylamino]-1-(5-phospho-beta-D-ribosyl)imidazole-4-carboxamide + L-glutamine = D-erythro-1-(imidazol-4-yl)glycerol 3-phosphate + 5-amino-1-(5-phospho-beta-D-ribosyl)imidazole-4-carboxamide + L-glutamate + H(+) [RHEA:24793]
  L-glutamine + H2O = L-glutamate + NH4(+) [RHEA:15889]
Step 6 of 9: imidazoleglycerol-phosphate dehydratase (EC 4.2.1.19). Genes: hisB (Tpau_2025, D5UNR9)
  D-erythro-1-(imidazol-4-yl)glycerol 3-phosphate = 3-(imidazol-4-yl)-2-oxopropyl phosphate + H2O [RHEA:11040]
Step 7 of 9: histidinol-phosphate transaminase (EC 2.6.1.9). Genes: hisC (Tpau_2024, D5UNR8)
  L-histidinol phosphate + 2-oxoglutarate = 3-(imidazol-4-yl)-2-oxopropyl phosphate + L-glutamate [RHEA:23744]
Step 8 of 9: histidinol-phosphatase (EC 3.1.3.15); inositol-phosphate phosphatase (EC 3.1.3.25). Genes: Tpau_3027 (D5UUQ3)
  L-histidinol phosphate + H2O = L-histidinol + phosphate [RHEA:14465]
  a myo-inositol phosphate + H2O = myo-inositol + phosphate [RHEA:24056]
Step 9 of 9: histidinol dehydrogenase (EC 1.1.1.23). Genes: hisD (Tpau_2023, D5UNR7)
  L-histidinol + 2 NAD(+) + H2O = L-histidine + 2 NADH + 3 H(+) [RHEA:20641]
